A KEGG organism pathway
Organism: Formosa sediminum (Prokaryotes > Bacteria > Bacteroidota > Formosa)
Projected from a reference pathway through KEGG orthologs, so not all of it need apply to this organism.

Reaction sequence 1:
(1) Acetyl-CoA <=> Acetyl phosphate. Acetyl-CoA + Orthophosphate <=> CoA + Acetyl phosphate (R00230, EC 2.3.1.8). Catalysed by phosphate acetyltransferase: FNB79_15840.
(2) Acetyl phosphate <=> Acetate. ATP + Acetate <=> ADP + Acetyl phosphate (R00315, EC 2.7.2.1). Catalysed by acetate kinase: FNB79_15845.

Further reactions:
- Taurine => 5-L-Glutamyl-taurine. (5-L-Glutamyl)-peptide + Taurine <=> Peptide + 5-L-Glutamyl-taurine (R01687, EC 2.3.2.2). Catalysed by gamma-glutamyltranspeptidase / glutathione hydrolase: ggt (FNB79_10575), ggt (FNB79_13270).
- L-Alanine <=> Pyruvate. L-Alanine + NAD+ + H2O <=> Pyruvate + Ammonia + NADH + H+ (R00396, EC 1.4.1.1). Catalysed by alanine dehydrogenase: ald (FNB79_05780), FNB79_13890.

This pathway is Taurine and hypotaurine metabolism - Formosa sediminum.
KEGG pathway fop00430
Class: Metabolism > Metabolism of other amino acids

Modules complete in this genome:
- Phosphate acetyltransferase-acetate kinase pathway, acetyl-CoA => acetate (M00579)
